One subsystem of EMBL GEMs Curvibacter delicatus NBRC 14919, a genome-scale metabolic model of Curvibacter delicatus NBRC 14919: 9 reactions and 10 genes.
The model file names no subsystems; reactions are grouped by the subsystem or pathway that their identifiers have in BiGG, VMH, KEGG or MetaCyc, so a group may be only a fragment of its pathway.

reaction | equation | compartment | EC | gene rule | PMID
D-serine dehydrogenase | NADP+ + D-Serine <=> 2-Aminomalonate semialdehyde + H+ + NADPH | cytosol | - | WP_066705434.1 | -
L-serine dehydrogenase | NADP+ + L-Serine <=> 2-Aminomalonate semialdehyde + H+ + NADPH | cytosol | 1.1.1.276 | WP_066705434.1 | -
Glycerate kinase | ATP + (R)-Glycerate => D-Glycerate 2-phosphate + ADP + H+ | cytosol | 2.7.1.31 | WP_066702616.1 | -
Phosphoglycerate dehydrogenase | 3-Phospho-D-glycerate + NAD+ => 3-Phosphohydroxypyruvate + H+ + NADH | cytosol | 1.1.1.95 | WP_066705707.1 | -
Phosphoserine transaminase | 3-Phosphohydroxypyruvate + L-Glutamate => 2-Oxoglutarate + O-Phospho-L-serine | cytosol | 2.6.1.52 | WP_066703250.1 | -
Phosphoserine phosphatase (L-serine) | H2O + O-Phospho-L-serine => Phosphate + L-Serine | cytosol | 3.1.3.3 | WP_066707472.1 or WP_066709833.1 or WP_066710624.1 | -
Glycine hydroxymethyltransferase, reversible | L-Serine + 5,6,7,8-Tetrahydrofolate <=> Glycine + H2O + 5,10-Methylenetetrahydrofolate | cytosol | 2.1.2.1 | WP_066707341.1 | -
L-serine deaminase | L-Serine => Ammonium + Pyruvate | cytosol | 4.3.1.19 | WP_066701992.1 | -
L-threonine dehydrogenase | NAD+ + L-Threonine => L-2-Amino-3-oxobutanoate + H+ + NADH | cytosol | 1.1.1.103 | WP_084382803.1 | -

Subsystem: Glycine and Serine Metabolism